# Vesicle trafficking > post-Golgi trafficking > clathrin coated vesicle (CCV) machinery > AP-4 vacuole cargo adaptor complex > medium subunit mu (AP4M)

Organism: Brachypodium distachyon
Source: MapMan bin assignment (PLAZA 5.0)

Genes assigned to this bin (1):
- LOC100820878 (AP-4 complex subunit mu)

Identifier: 22.3.1.5.3
Parent bin: Vesicle trafficking > post-Golgi trafficking > clathrin coated vesicle (CCV) machinery > AP-4 vacuole cargo adaptor complex
